A KEGG organism pathway
Organism: Clostridium beijerinckii NCIMB 8052 (Prokaryotes > Bacteria > Clostridia > Clostridium)
Derived from the reference map by orthology, which does not show that the pathway is active here.

[Reaction sequence 1]
1. Uracil <=> 5,6-Dihydrouracil. 5,6-Dihydrouracil + NAD+ <=> Uracil + NADH + H+ (R00977, EC 1.3.1.1). Catalysed by dihydropyrimidine dehydrogenase (NAD+) subunit PreA: Cbei_1943.
2. 5,6-Dihydrouracil <=> 3-Ureidopropionate. 5,6-Dihydrouracil + H2O <=> 3-Ureidopropionate (R02269, EC 3.5.2.2). Catalysed by dihydropyrimidinase: Cbei_1942, Cbei_1970.
3. 3-Ureidopropionate <=> beta-Alanine. 3-Ureidopropionate + H2O <=> beta-Alanine + CO2 + Ammonia (R00905, EC 3.5.1.6). Catalysed by beta-ureidopropionase / N-carbamoyl-L-amino-acid hydrolase: Cbei_1944.
4. New starting compound: Thymine => (R)-5,6-Dihydrothymine. (R)-5,6-Dihydrothymine + NAD+ <=> Thymine + NADH + H+ (R11026, EC 1.3.1.1). Catalysed by dihydropyrimidine dehydrogenase (NAD+) subunit PreA: Cbei_1943.
5. (R)-5,6-Dihydrothymine => (R)-3-Ureidoisobutyrate. (R)-5,6-Dihydrothymine + H2O <=> (R)-3-Ureidoisobutyrate (R03055, EC 3.5.2.2). Catalysed by dihydropyrimidinase: Cbei_1942, Cbei_1970.
6. (R)-3-Ureidoisobutyrate => (R)-3-Amino-2-methylpropanoate. (R)-3-Ureidoisobutyrate + H2O <=> (R)-3-Amino-2-methylpropanoate + CO2 + Ammonia (R04666, EC 3.5.1.6). Catalysed by beta-ureidopropionase / N-carbamoyl-L-amino-acid hydrolase: Cbei_1944.

[Further reactions]
- Propanoyl-CoA <=> Propenoyl-CoA. Electron-transferring flavoprotein + Propanoyl-CoA <=> Reduced electron-transferring flavoprotein + Propenoyl-CoA (R04432, EC 1.3.8.1). Catalysed by butyryl-CoA dehydrogenase: Cbei_2035, Cbei_0322, Cbei_4542, Cbei_2883.
- beta-Alanine <=> 3-Oxopropanoate. beta-Alanine + 2-Oxoglutarate <=> 3-Oxopropanoate + L-Glutamate (R00908, EC 2.6.1.120, 2.6.1.19). Catalysed by 4-aminobutyrate aminotransferase / (S)-3-amino-2-methylpropionate transaminase / 5-aminovalerate transaminase: Cbei_4347; beta-alanine---2-oxoglutarate transaminase: Cbei_1936.
- beta-Alanine => Pantothenate. ATP + (R)-Pantoate + beta-Alanine <=> AMP + Diphosphate + Pantothenate (R02473, EC 6.3.2.1). Catalysed by pantoate--beta-alanine ligase: Cbei_2609.
- L-Aspartate => beta-Alanine. L-Aspartate <=> beta-Alanine + CO2 (R00489, EC 4.1.1.11). Catalysed by aspartate 1-decarboxylase: Cbei_2608.
- 3-Aminopropanal => beta-Alanine. 3-Aminopropanal + NAD+ + H2O <=> beta-Alanine + NADH + H+ (R00904, EC 1.2.1.3). Catalysed by aldehyde dehydrogenase (NAD+): Cbei_0727, Cbei_0729, Cbei_1953.
- 4-Aminobutyraldehyde => 4-Aminobutanoate. 4-Aminobutyraldehyde + NAD+ + H2O <=> 4-Aminobutanoate + NADH + H+ (R02549, EC 1.2.1.3). Catalysed by aldehyde dehydrogenase (NAD+): Cbei_0727, Cbei_0729, Cbei_1953.

Name of this pathway: beta-Alanine metabolism - Clostridium beijerinckii NCIMB 8052
KEGG pathway cbe00410
Class: Metabolism > Metabolism of other amino acids
